A KEGG organism pathway
Organism: Salinispora arenicola (Prokaryotes > Bacteria > Actinomycetota > Salinispora)
The steps and any description are KEGG's general ones. This genome's genes are matched to them by orthology.

## Reaction sequence 1 (genes listed for only part of it)
Step 1: Triacylglycerol => 1,2-Diacyl-sn-glycerol. Triacylglycerol + H2O <=> 1,2-Diacyl-sn-glycerol + Fatty acid (R02250, EC 3.1.1.3). Catalysed by triacylglycerol lipase: Sare_0706, Sare_3386.
Step 2: 1,2-Diacyl-sn-glycerol => 1-Acylglycerol. 1,2-Diacyl-sn-glycerol + H2O <=> 1-Acylglycerol + Fatty acid (R02687, EC 3.1.1.3). Catalysed by triacylglycerol lipase: Sare_0706, Sare_3386.
Step 3: 1-Acylglycerol => Glycerol. Reaction R01351. No gene is listed for this step.

## Further reactions
- 1-Acyl-sn-glycerol 3-phosphate => Phosphatidate. Phosphatidate + CoA <=> 1-Acyl-sn-glycerol 3-phosphate + Acyl-CoA (R02241, EC 2.3.1.51). Catalysed by 1-acyl-sn-glycerol-3-phosphate acyltransferase: Sare_3865, Sare_1156.
- sn-Glycerol 3-phosphate => Glycerol. sn-Glycerol 3-phosphate + H2O <=> Glycerol + Orthophosphate (R00841, EC 3.1.3.21). Catalysed by glycerol-1-phosphatase: Sare_1898.
- Glycerol => sn-Glycerol 3-phosphate. ATP + Glycerol <=> ADP + sn-Glycerol 3-phosphate (R00847, EC 2.7.1.30). Catalysed by glycerol kinase: Sare_4610, Sare_4607.
- 1,2-Diacyl-sn-glycerol => Phosphatidate. ATP + 1,2-Diacyl-sn-glycerol <=> ADP + Phosphatidate (R02240, EC 2.7.1.107). Catalysed by diacylglycerol kinase (ATP): Sare_2372.
- 1,2-Diacyl-sn-glycerol => 3-D-Glucosyl-1,2-diacylglycerol. UDP-glucose + 1,2-Diacyl-sn-glycerol <=> UDP + 3-D-Glucosyl-1,2-diacylglycerol (R02689, EC 2.4.1.315). Catalysed by processive 1,2-diacylglycerol beta-glucosyltransferase: Sare_0629.
- 3-D-Glucosyl-1,2-diacylglycerol => Diglucosyldiacylglycerol. 3-D-Glucosyl-1,2-diacylglycerol + UDP-glucose <=> Diglucosyldiacylglycerol + UDP (R04377, EC 2.4.1.315). Catalysed by processive 1,2-diacylglycerol beta-glucosyltransferase: Sare_0629.
- D-Glyceraldehyde <=> D-Glycerate. D-Glyceraldehyde + NAD+ + H2O <=> D-Glycerate + NADH + H+ (R01752, EC 1.2.1.3). Catalysed by aldehyde dehydrogenase (NAD+): Sare_0771, Sare_0238, Sare_2802.
- D-Glycerate => 2-Phospho-D-glycerate. D-Glycerate + ATP <=> 2-Phospho-D-glycerate + ADP (R08572, EC 2.7.1.165). Catalysed by glycerate 2-kinase: Sare_3537.
- Acyl-[acyl-carrier protein] => Acyl phosphate. Acyl-[acyl-carrier protein] + Orthophosphate <=> Acyl phosphate + Acyl-carrier protein (R12240, EC 2.3.1.274). Catalysed by phosphate acyltransferase: Sare_1176.

The pathway described above: Glycerolipid metabolism - Salinispora arenicola
KEGG pathway saq00561
Class: Metabolism > Lipid metabolism
